EMBL GEMs Streptomyces caatingaensis CMAA 1322: Membrane Metabolism
Organism: Streptomyces caatingaensis CMAA 1322
13 reactions and 8 genes.
The model file names no subsystems; reactions are grouped by the subsystem or pathway that their identifiers have in BiGG, VMH, KEGG or MetaCyc, so a group may be only a fragment of its pathway.

- 3 H+ + (S)-Methylmalonyl-CoA + 2 NADPH + Arachidic acid => CO2 + CoA + H2O + 2 NADP+ + Methyl behenic acid in the cytosol. FASm220, encoded by WP_049717844.1.
- 3 H+ + (S)-Methylmalonyl-CoA + 2 NADPH + Methyl behenic acid => CO2 + CoA + H2O + 2 NADP+ + Dimethyl lignoceric acid in the cytosol. FASm240, encoded by WP_049717844.1.
- 3 H+ + (S)-Methylmalonyl-CoA + 2 NADPH + Dimethyl lignoceric acid => CO2 + CoA + H2O + 2 NADP+ + Tri-methyl hexacosanoate in the cytosol. FASm260, encoded by WP_049717844.1.
- 3 H+ + (S)-Methylmalonyl-CoA + 2 NADPH + Tri-methyl hexacosanoate => CO2 + CoA + H2O + 2 NADP+ + Tetra-methyl octacosanoate in the cytosol. FASm280, encoded by WP_049717844.1.
- 2 H+ + 2 Tetra-methyl octacosanoate + Phthiocerol A => 2 H2O + Phthiocerol dimycocerosate A (Mtb) in the cytosol. PDIMAS, encoded by WP_049717735.1.
- 5 L Glutamyl L alanine => L-Alanine + 5-Oxoproline in the cytosol. GGLUCT2, no gene assigned.
- Acyl carrier protein + Arachidyl coenzyme A <=> CoA + Eicosanoyl-ACP (n-C20:0) in the cytosol. ARACHTA, no gene assigned.
- 14 H+ + 2 Malonyl-CoA + 2 (S)-Methylmalonyl-CoA + 10 NADPH + Eicosanoyl-ACP (n-C20:0) => 2 CO2 + 4 CoA + 5 H2O + 10 NADP+ + Phthiocerol precursor bound ACP in the cytosol. PREPTHS, encoded by WP_049713890.1 and WP_049717844.1 and WP_078871384.1 and WP_078871589.1 and WP_078871673.1.
- H2O + Phthiocerol precursor bound ACP => Acyl carrier protein + H+ + Phthiocerol precursor in the cytosol. PREPHACPH, encoded by WP_078871454.1.
- Acyl carrier protein + Phthiocerol precursor bound coenzyme A <=> CoA + Phthiocerol precursor bound ACP in the cytosol. PREPTTA, no gene assigned.
- ATP + CoA + Phthiocerol precursor => AMP + Diphosphate + Phthiocerol precursor bound coenzyme A in the cytosol. FACOALPREPH, encoded by WP_078871671.1.
- H+ + Phthiocerol precursor => CO2 + Phthiodolone in the cytosol. PHTHDLS, no gene assigned.
- S-Adenosyl-L-methionine + NADPH + Phthiodolone => S-Adenosyl-L-homocysteine + NADP+ + Phthiocerol A in the cytosol. PHTHS, no gene assigned.